Nucleotide Salvage Pathway in Polymorphum gilvum SL003B 26A1
Subsystem of EMBL GEMs Polymorphum gilvum SL003B 26A1, a genome-scale metabolic model of Polymorphum gilvum SL003B 26A1. It holds 93 reactions and 53 genes.
The model file names no subsystems; reactions are grouped by the subsystem or pathway that their identifiers have in BiGG, VMH, KEGG or MetaCyc, so a group may be only a fragment of its pathway.

1. 2',3'-cyclic-nucleotide phosphodiesterase (UMP) (periplasm), EC 3.1.4.16
   2',3'-Cyclic UMP + H2O → 3'-UMP + H+  (periplasm)
   Genes: WP_013652540.1

2. 3'-nucleotidase (UMP) (periplasm), EC 3.1.3.6
   3'-UMP + H2O → Phosphate + Uridine  (periplasm)
   Genes: WP_013652540.1

3. 2',3'-cyclic-nucleotide phosphodiesterase (CMP) (periplasm), EC 3.1.4.16
   2',3'-Cyclic CMP + H2O → 3'-cmp + H+  (periplasm)
   Genes: WP_013652540.1

4. 3'-nucleotidase (CMP) (periplasm), EC 3.1.3.6
   3'-cmp + H2O → Cytidine + Phosphate  (periplasm)
   Genes: WP_013652540.1

5. 2',3'-cyclic-nucleotide phosphodiesterase (AMP) (periplasm), EC 3.1.4.16
   2',3'-Cyclic AMP + H2O → 3'-AMP + H+  (periplasm)
   Genes: WP_013652540.1

6. 3'-nucleotidase (AMP) (periplasm), EC 3.1.3.6
   3'-AMP + H2O → Adenosine + Phosphate  (periplasm)
   Genes: WP_013652540.1

7. 2',3'-cyclic-nucleotide phosphodiesterase (GMP) (periplasm), EC 3.1.4.16
   2',3'-Cyclic GMP + H2O → 3'-GMP + H+  (periplasm)
   Genes: WP_013652540.1

8. 3'-nucleotidase (GMP) (periplasm), EC 3.1.3.6
   3'-GMP + H2O → Guanosine + Phosphate  (periplasm)
   Genes: WP_013652540.1

9. Adenylate kinase, EC 2.7.4.3
   AMP + ATP ⇌ 2 ADP  (cytosol)
   Genes: WP_041375459.1

10. Adentylate kinase (GTP), EC 2.7.4.4
   AMP + GTP ⇌ ADP + GDP  (cytosol)
   Genes: WP_013653139.1 or WP_041375459.1

11. Adenylate cyclase, EC 4.6.1.1
   ATP → CAMP + Diphosphate  (cytosol)
   Genes: WP_013651524.1 or WP_013654296.1

12. 3',5'-cyclic-nucleotide phosphodiesterase, EC 3.1.4.53
   CAMP + H2O → AMP + H+  (cytosol)
   Genes: WP_013652076.1 or WP_013653166.1

13. AMP nucleosidase, EC 3.2.2.4
   AMP + H2O → Adenine + Alpha-D-Ribose 5-phosphate  (cytosol)
   Genes: WP_083812113.1

14. Adenine deaminase, EC 3.5.4.2
   Adenine + H+ + H2O → Hypoxanthine + Ammonium  (cytosol)
   Genes: WP_013652204.1

15. Hypoxanthine dehydrogenase, EC 1.17.1.4
   H2O + Hypoxanthine + Nicotinamide adenine dinucleotide → H+ + Nicotinamide adenine dinucleotide - reduced + Xanthine  (cytosol)
   Genes: WP_013650945.1 or WP_013654926.1 or (WP_013652991.1 and WP_013652992.1)

16. Purine-nucleoside phosphorylase (Xanthosine), EC 2.4.2.1
   Phosphate + Xanthosine ⇌ Alpha-D-Ribose 1-phosphate + Xanthine  (cytosol)
   Genes: WP_013654417.1

17. Purine-nucleoside phosphorylase (Adenosine), EC 2.4.2.1
   Adenosine + Phosphate ⇌ Adenine + Alpha-D-Ribose 1-phosphate  (cytosol)
   Genes: WP_013654417.1

18. Adenine phosphoribosyltransferase, EC 2.4.2.8
   Adenine + 5-Phospho-alpha-D-ribose 1-diphosphate → AMP + Diphosphate  (cytosol)
   Genes: WP_013650891.1 or WP_083812056.1

19. Purine-nucleoside phosphorylase (Deoxyadenosine), EC 2.4.2.1
   Deoxyadenosine + Phosphate ⇌ 2-Deoxy-D-ribose 1-phosphate + Adenine  (cytosol)
   Genes: WP_013654417.1

20. Deoxyuridine phosphorylase, EC 2.4.2.4
   Deoxyuridine + Phosphate ⇌ 2-Deoxy-D-ribose 1-phosphate + Uracil  (cytosol)
   Genes: WP_013654415.1 or WP_013654417.1

21. Purine-nucleoside phosphorylase (Deoxyguanosine), EC 2.4.2.4
   Deoxyguanosine + Phosphate ⇌ 2-Deoxy-D-ribose 1-phosphate + Guanine  (cytosol)
   Genes: WP_013654417.1

22. Purine-nucleoside phosphorylase (Deoxyinosine), EC 2.4.2.4
   Deoxyinosine + Phosphate ⇌ 2-Deoxy-D-ribose 1-phosphate + Hypoxanthine  (cytosol)
   Genes: WP_013654417.1

23. Thymidine phosphorylase, EC 2.4.2.4
   Phosphate + Thymidine ⇌ 2-Deoxy-D-ribose 1-phosphate + Thymine  (cytosol)
   Genes: WP_013654415.1

24. Hypoxanthine phosphoribosyltransferase (Hypoxanthine), EC 2.4.2.8
   Hypoxanthine + 5-Phospho-alpha-D-ribose 1-diphosphate → IMP + Diphosphate  (cytosol)
   Genes: WP_013650891.1 or WP_013652367.1

25. 5'-nucleotidase (IMP), EC 3.1.3.5
   H2O + IMP → Inosine + Phosphate  (cytosol)
   Genes: WP_013652942.1

26. Purine-nucleoside phosphorylase (Inosine), EC 2.4.2.15
   Inosine + Phosphate ⇌ Hypoxanthine + Alpha-D-Ribose 1-phosphate  (cytosol)
   Genes: WP_013654417.1

27. Purine-nucleoside phosphorylase (Guanosine), EC 2.4.2.15
   Guanosine + Phosphate ⇌ Guanine + Alpha-D-Ribose 1-phosphate  (cytosol)
   Genes: WP_013654417.1

28. Guanine phosphoribosyltransferase, EC 2.4.2.8
   Guanine + 5-Phospho-alpha-D-ribose 1-diphosphate → GMP + Diphosphate  (cytosol)
   Genes: WP_013650891.1 or WP_013652367.1 or WP_083812056.1

29. Guanylate kinase (GMP:ATP), EC 2.7.4.8
   ATP + GMP ⇌ ADP + GDP  (cytosol)
   Genes: WP_013653139.1

30. 5'-nucleotidase (GMP), EC 3.1.3.5
   GMP + H2O → Guanosine + Phosphate  (cytosol)
   Genes: WP_013652942.1 or WP_013653831.1

31. Pyrimidine-nucleoside phosphorylase (uracil), EC 2.4.2.3
   Phosphate + Uridine ⇌ Alpha-D-Ribose 1-phosphate + Uracil  (cytosol)

32. Uracil phosphoribosyltransferase, EC 2.4.2.9
   5-Phospho-alpha-D-ribose 1-diphosphate + Uracil → Diphosphate + UMP  (cytosol)
   Genes: WP_013654410.1

33. 5'-nucleotidase (UMP), EC 3.1.3.5
   H2O + UMP → Phosphate + Uridine  (cytosol)
   Genes: WP_013652942.1 or WP_013653831.1

34. UMP kinase, EC 2.7.4.4
   ATP + UMP ⇌ ADP + UDP  (cytosol)
   Genes: WP_013652838.1 or WP_013654900.1

35. Xanthine dehydrogenase, EC 1.17.1.4
   H2O + Nicotinamide adenine dinucleotide + Xanthine → H+ + Nicotinamide adenine dinucleotide - reduced + Urate  (cytosol)
   Genes: WP_013650945.1 or WP_013653597.1 or WP_013654926.1 or (WP_013652991.1 and WP_013652992.1)

36. Xanthine phosphoribosyltransferase, EC 2.4.2.8
   5-Phospho-alpha-D-ribose 1-diphosphate + Xanthine → Diphosphate + Xanthosine 5'-phosphate  (cytosol)
   Genes: WP_013650891.1 or WP_013652367.1

37. 5'-nucleotidase (XMP), EC 3.1.3.5
   H2O + Xanthosine 5'-phosphate → Phosphate + Xanthosine  (cytosol)
   Genes: WP_013652942.1 or WP_013653831.1

38. ATP amine hydrolysis (spontaneous), EC 3.5.4.18
   ATP + H+ + H2O → ITP + Ammonium  (cytosol)
   Genes: none (spontaneous)

39. Adentylate kinase (ITP)
   AMP + ITP ⇌ ADP + IDP  (cytosol)
   Genes: WP_041375459.1

40. Nucleoside triphosphate pyrophosphorylase (itp), EC 3.6.1.8
   H2O + ITP → H+ + IMP + Diphosphate  (cytosol)
   Genes: WP_013650787.1

41. Cytosine deaminase, EC 3.5.4.1
   Cytosine + H+ + H2O → Ammonium + Uracil  (cytosol)
   Genes: WP_013651544.1 or WP_013653199.1 or WP_013654158.1

42. Cytidylate kinase (CMP), EC 2.7.4.25
   ATP + CMP ⇌ ADP + CDP  (cytosol)
   Genes: WP_013654900.1

43. Nucleoside-diphosphate kinase (ATP:CDP), EC 2.7.4.6
   ATP + CDP ⇌ ADP + CTP  (cytosol)
   Genes: WP_013653127.1

44. Nucleoside triphosphate pyrophosphorylase (ctp), EC 3.6.1.8
   CTP + H2O → CMP + H+ + Diphosphate  (cytosol)
   Genes: WP_013651221.1 or WP_013653037.1

45. Ribonucleoside-diphosphate reductase (CDP), EC 1.17.4.1
   CDP + Reduced thioredoxin → DCDP + H2O + Oxidized thioredoxin  (cytosol)
   Genes: WP_013653109.1 or WP_013654910.1

46. Cytidylate kinase (dCMP), EC 2.7.4.25
   ATP + DCMP ⇌ ADP + DCDP  (cytosol)
   Genes: WP_013654900.1

47. Nucleoside-diphosphate kinase (ATP:dCDP), EC 2.7.4.6
   ATP + DCDP ⇌ ADP + DCTP  (cytosol)
   Genes: WP_013653127.1

48. Nucleoside triphosphate pyrophosphorylase (dctp), EC 3.6.1.65
   DCTP + H2O → DCMP + H+ + Diphosphate  (cytosol)
   Genes: WP_013651221.1 or WP_013653037.1

49. 5'-nucleotidase (dCMP), EC 3.1.3.89
   DCMP + H2O → Deoxycytidine + Phosphate  (cytosol)
   Genes: WP_013652942.1 or WP_013653831.1

50. Deoxycytidine deaminase, EC 3.5.4.5
   Deoxycytidine + H+ + H2O → Deoxyuridine + Ammonium  (cytosol)
   Genes: WP_013654418.1

51. Deoxyuridine kinase (ATP:Deoxyuridine), EC 2.7.1.21
   ATP + Deoxyuridine → ADP + DUMP + H+  (cytosol)
   Genes: WP_013651958.1

52. 5'-nucleotidase (dUMP), EC 3.1.3.89
   DUMP + H2O → Deoxyuridine + Phosphate  (cytosol)
   Genes: WP_013652942.1 or WP_013653831.1

53. Thymidylate synthase, EC 2.1.1.45
   DUMP + 5,10-Methylenetetrahydrofolate → 7,8-Dihydrofolate + DTMP  (cytosol)
   Genes: WP_041375418.1

54. DTMP kinase, EC 2.7.4.9
   ATP + DTMP ⇌ ADP + DTDP  (cytosol)
   Genes: WP_013653020.1

55. Nucleoside-diphosphate kinase (ATP:dTDP), EC 2.7.4.6
   ATP + DTDP ⇌ ADP + DTTP  (cytosol)
   Genes: WP_013653127.1

56. Nucleoside triphosphate pyrophosphorylase (dttp), EC 3.6.1.19
   DTTP + H2O → DTMP + H+ + Diphosphate  (cytosol)
   Genes: WP_013653037.1

57. 5'-nucleotidase (dTMP), EC 3.1.3.89
   DTMP + H2O → Phosphate + Thymidine  (cytosol)
   Genes: WP_013652942.1 or WP_013653831.1

58. Thymidine kinase (ATP:thymidine), EC 2.7.1.21
   ATP + Thymidine → ADP + DTMP + H+  (cytosol)
   Genes: WP_013651958.1

59. Uridylate kinase (dUMP), EC 2.7.4.9
   ATP + DUMP ⇌ ADP + DUDP  (cytosol)
   Genes: WP_013652838.1

60. Nucleoside-diphosphate kinase (ATP:dUDP), EC 2.7.4.6
   ATP + DUDP ⇌ ADP + DUTP  (cytosol)
   Genes: WP_013653127.1

61. DUTP diphosphatase, EC 3.6.1.23
   DUTP + H2O → DUMP + H+ + Diphosphate  (cytosol)
   Genes: WP_013650807.1

62. Diguanylate cyclase
   2 GTP → 2 Diphosphate + Cyclic diguanosine monophosphate  (cytosol)
   Genes: WP_013652061.1 or WP_013652129.1 or WP_013652533.1 or WP_013652545.1 or WP_013652554.1 or WP_013653699.1 or WP_013654148.1 or WP_013654313.1 or WP_013655006.1 or WP_083812144.1

63. GTP amine hydrolysis (spontaneous)
   GTP + H+ + H2O → Ammonium + XTP  (cytosol)
   Genes: none (spontaneous)

64. Nucleoside triphosphate pyrophosphorylase (xtp), EC 3.6.1.66
   H2O + XTP → H+ + Diphosphate + Xanthosine 5'-phosphate  (cytosol)
   Genes: WP_013650787.1

65. Linear diguanylate phosphodiesterase
   H2O + 5-Phosphoguanylyl(3->5)guanosine → 2 GMP + H+  (cytosol)

66. Nucleoside-diphosphate kinase (ATP:GDP), EC 2.7.4.6
   ATP + GDP ⇌ ADP + GTP  (cytosol)
   Genes: WP_013653127.1

67. Nucleoside-diphosphate kinase (ATP:UDP), EC 2.7.4.6
   ATP + UDP ⇌ ADP + UTP  (cytosol)
   Genes: WP_013653127.1

68. Nucleoside triphosphate pyrophosphorylase (utp), EC 3.6.1.8
   H2O + UTP → H+ + Diphosphate + UMP  (cytosol)
   Genes: WP_013653037.1

69. Ribonucleoside-triphosphate reductase (UTP) (flavodoxin)
   UTP + Flavodoxin (reduced) - obsolete → DUTP + H2O + Flavodoxin (oxidized) - obsolete  (cytosol)

70. Nicotinate-nucleotide adenylyltransferase, EC 2.7.7.18
   ATP + H+ + Nicotinate D-ribonucleotide ⇌ Deamino-NAD+ + Diphosphate  (cytosol)
   Genes: WP_013654866.1

71. 5'-nucleotidase (CMP), EC 3.1.3.91
   CMP + H2O → Cytidine + Phosphate  (cytosol)
   Genes: WP_013652942.1 or WP_013653831.1

72. Cytidine deaminase, EC 3.5.4.5
   Cytidine + H+ + H2O → Ammonium + Uridine  (cytosol)
   Genes: WP_013654418.1

73. 5'-nucleotidase (AMP), EC 3.1.3.5
   AMP + H2O → Adenosine + Phosphate  (cytosol)
   Genes: WP_013652942.1 or WP_013653831.1

74. Adenosine deaminase, EC 3.5.4.4
   Adenosine + H+ + H2O → Inosine + Ammonium  (cytosol)
   Genes: WP_013654412.1

75. Adenosine kinase, EC 2.7.1.74
   Adenosine + ATP → ADP + AMP + H+  (cytosol)
   Genes: WP_013655010.1 or WP_041375459.1

76. Nucleoside triphosphate pyrophosphorylase (gtp), EC 3.6.1.8
   GTP + H2O → GMP + H+ + Diphosphate  (cytosol)
   Genes: WP_013651221.1 or WP_013653037.1

77. Nucleoside triphosphate pyrophosphorylase (atp), EC 3.6.1.8
   ATP + H2O → AMP + H+ + Diphosphate  (cytosol)
   Genes: WP_013653037.1

78. Ribonucleoside-diphosphate reductase (ADP), EC 1.17.4.1
   ADP + Reduced thioredoxin → DADP + H2O + Oxidized thioredoxin  (cytosol)
   Genes: WP_013653109.1 or WP_013654910.1

79. Deoxyadenylate kinase, EC 2.7.4.3
   ATP + DAMP ⇌ ADP + DADP  (cytosol)
   Genes: WP_013651910.1 or WP_041375459.1

80. Nucleoside-diphosphate kinase (ATP:dADP), EC 2.7.4.6
   ATP + DADP ⇌ ADP + DATP  (cytosol)
   Genes: WP_013653127.1

81. DATP amine hydrolysis (spontaneous)
   DATP + H+ + H2O → DITP + Ammonium  (cytosol)
   Genes: none (spontaneous)

82. Nucleoside triphosphate pyrophosphorylase (ditp), EC 3.6.1.66
   DITP + H2O → DIMP + H+ + Diphosphate  (cytosol)
   Genes: WP_013650787.1

83. 5'-nucleotidase (dIMP)
   DIMP + H2O → Deoxyinosine + Phosphate  (cytosol)
   Genes: WP_013652942.1

84. Nucleoside triphosphate pyrophosphorylase (datp), EC 3.6.1.19
   DATP + H2O → DAMP + H+ + Diphosphate  (cytosol)
   Genes: WP_013653037.1

85. 5'-nucleotidase (dAMP), EC 3.1.3.89
   DAMP + H2O → Deoxyadenosine + Phosphate  (cytosol)
   Genes: WP_013652942.1 or WP_013653831.1

86. Deoxyadenosine deaminase, EC 3.5.4.4
   Deoxyadenosine + H+ + H2O → Deoxyinosine + Ammonium  (cytosol)
   Genes: WP_013654412.1

87. Ribonucleoside-diphosphate reductase (GDP), EC 1.17.4.1
   GDP + Reduced thioredoxin → DGDP + H2O + Oxidized thioredoxin  (cytosol)
   Genes: WP_013653109.1 or WP_013654910.1

88. Deoxyguanylate kinase (dGMP:ATP), EC 2.7.4.8
   ATP + DGMP ⇌ ADP + DGDP  (cytosol)
   Genes: WP_013653139.1

89. Nucleoside-diphosphate kinase (ATP:dGDP), EC 2.7.4.6
   ATP + DGDP ⇌ ADP + DGTP  (cytosol)
   Genes: WP_013653127.1

90. Nucleoside triphosphate pyrophosphorylase (dgtp), EC 3.6.1.19
   DGTP + H2O → DGMP + H+ + Diphosphate  (cytosol)
   Genes: WP_013651221.1 or WP_013653037.1

91. 5'-nucleotidase (dGMP), EC 3.1.3.89
   DGMP + H2O → Deoxyguanosine + Phosphate  (cytosol)
   Genes: WP_013652942.1 or WP_013653831.1

92. Nucleoside triphosphate tripolyhydrolase, EC 3.1.5.1
   DGTP + H2O → Deoxyguanosine + Inorganic triphosphate  (cytosol)
   Genes: WP_041376079.1

93. Ribonucleoside-diphosphate reductase (UDP), EC 1.17.4.1
   Reduced thioredoxin + UDP → DUDP + H2O + Oxidized thioredoxin  (cytosol)
   Genes: WP_013653109.1 or WP_013654910.1

Genes: WP_013652540.1, WP_013654412.1, WP_013652204.1, WP_041375459.1, WP_013653139.1, WP_013651524.1, WP_013654296.1, WP_013655010.1, WP_013650891.1, WP_083812056.1, WP_083812113.1, WP_013651544.1, WP_013653199.1, WP_013654158.1, WP_013654418.1, WP_013654900.1, WP_013651910.1, WP_013652061.1, WP_013652129.1, WP_013652533.1, WP_013652545.1, WP_013652554.1, WP_013653699.1, WP_013654148.1, WP_013654313.1, WP_013655006.1, WP_083812144.1, WP_013653020.1, WP_013651958.1, WP_013654415.1, WP_013654417.1, WP_013650807.1, WP_013652367.1, WP_013650945.1, WP_013654926.1, WP_013652991.1, WP_013652992.1, WP_013653127.1, WP_013654866.1, WP_013652942.1, WP_013653831.1, WP_013651221.1, WP_013653037.1, WP_013650787.1, WP_041376079.1, WP_013652076.1, WP_013653166.1, WP_013653109.1, WP_013654910.1, WP_041375418.1, WP_013652838.1, WP_013654410.1, WP_013653597.1